One subsystem of EMBL GEMs Salisaeta longa DSM 21114, a genome-scale metabolic model of Salisaeta longa DSM 21114: 19 reactions and 5 genes.
The model file names no subsystems; reactions are grouped by the subsystem or pathway that their identifiers have in BiGG, VMH, KEGG or MetaCyc, so a group may be only a fragment of its pathway.

1. 3-deoxy -D-manno-octulosonic -acid 8-phosphate synthase, EC 2.5.1.55
   D-Arabinose 5-phosphate + H2O + Phosphoenolpyruvate → 3-Deoxy-D-manno-octulosonate 8-phosphate + Phosphate  (cytosol)

2. 3-deoxy-manno-octulosonate-8-phosphatase, EC 3.1.3.45
   H2O + 3-Deoxy-D-manno-octulosonate 8-phosphate → 3-Deoxy-D-manno-2-octulosonate + Phosphate  (cytosol)
   Genes: WP_040605757.1

3. 3-deoxy-manno-octulosonate cytidylyltransferase, EC 2.7.7.38
   CTP + 3-Deoxy-D-manno-2-octulosonate → CMP-3-deoxy-D-manno-octulosonate + Diphosphate  (cytosol)
   Genes: WP_022836133.1

4. 3-deoxy-D-manno-octulosonic acid transferase, EC 2.4.99.12
   CMP-3-deoxy-D-manno-octulosonate + 2,3,2'3'-Tetrakis(beta-hydroxymyristoyl)-D-glucosaminyl-1,6-beta-D-glucosamine 1,4'-bisphosphate → CMP + H+ + KDO-lipid IV(A)  (cytosol)

5. 3-deoxy-D-manno-octulosonic acid transferase, EC 2.4.99.13
   CMP-3-deoxy-D-manno-octulosonate + KDO-lipid IV(A) → CMP + H+ + KDO(2)-lipid IV(A)  (cytosol)

6. Endotoxin Synthesis (lauroyl transferase), EC 2.3.1.241
   Dodecanoyl-ACP (n-C12:0ACP) + KDO(2)-lipid IV(A) → Acyl carrier protein + KDO(2)-lipid IV(A) with laurate  (cytosol)

7. UDP-N-acetylglucosamine acyltransferase, EC 2.3.1.129
   (R)-3-Hydroxytetradecanoyl-[acyl-carrier protein] + UDP-N-acetyl-D-glucosamine ⇌ Acyl carrier protein + UDP-3-O-(3-hydroxytetradecanoyl)-N-acetylglucosamine  (cytosol)

8. UDP-3-O-acetylglucosamine deacetylase, EC 3.5.1.108
   H2O + UDP-3-O-(3-hydroxytetradecanoyl)-N-acetylglucosamine → Acetate + UDP-3-O-(3-hydroxytetradecanoyl)-D-glucosamine  (cytosol)

9. UDP-3-O-(3-hydroxymyristoyl)glucosamine acyltransferase, EC 2.3.1.191
   (R)-3-Hydroxytetradecanoyl-[acyl-carrier protein] + UDP-3-O-(3-hydroxytetradecanoyl)-D-glucosamine → Acyl carrier protein + H+ + UDP-2,3-bis(3-hydroxytetradecanoyl)glucosamine  (cytosol)

10. Lipid A disaccaride synthase, EC 2.4.1.182
   2,3-Bis(3-hydroxytetradecanoyl)-beta-D-glucosaminyl 1-phosphate + UDP-2,3-bis(3-hydroxytetradecanoyl)glucosamine → H+ + Lipid A Disaccharide + UDP  (cytosol)

11. Tetraacyldisaccharide 4'kinase, EC 2.7.1.130
   ATP + Lipid A Disaccharide → ADP + H+ + 2,3,2'3'-Tetrakis(beta-hydroxymyristoyl)-D-glucosaminyl-1,6-beta-D-glucosamine 1,4'-bisphosphate  (cytosol)

12. UDP-sugar hydrolase, EC 3.6.1.54
   H2O + UDP-2,3-bis(3-hydroxytetradecanoyl)glucosamine → 2 H+ + 2,3-Bis(3-hydroxytetradecanoyl)-beta-D-glucosaminyl 1-phosphate + UMP  (cytosol)
   Genes: WP_084696091.1

13. Endotoxin Synthesis (myristoyl transferase), EC 2.3.1.243
   KDO(2)-lipid IV(A) with laurate + Myristoyl-ACP (n-C14:0ACP) → Acyl carrier protein + KDO(2)-lipid (A)  (cytosol)

14. Lipid A transport via ABC system (periplasm)
   ATP [cytosol] + H2O [cytosol] + KDO(2)-lipid (A) [cytosol] → ADP [cytosol] + H+ [cytosol] + Phosphate [cytosol] + KDO(2)-lipid (A) [periplasm]
   Genes: WP_022835771.1 or WP_051141229.1

15. Lipid A transport via vector (periplasm to extracellular)
   KDO(2)-lipid (A) [periplasm] → KDO(2)-lipid (A) [extracellular space]

16. Galactosyltransferase LPS O antigen biosynthesis
   Undecaprenyl phosphate + UDPgalactose → UMP + Undecaprenyl-diphosphate-galactose  (cytosol)

17. Rhamnosyl transferase LPS O antigen biosynthesis
   DTDP-L-rhamnose + Undecaprenyl-diphosphate-galactose → DTDP + H+ + Undecaprenyl-diphosphate-galactose-rhamnose  (cytosol)

18. Mannosyl transferase LPS O antigen biosynthesis
   GDP-D-mannose + Undecaprenyl-diphosphate-galactose-rhamnose → GDP + H+ + Undecaprenyl-diphosphate-galactose-rhamnose-mannose  (cytosol)

19. Abequosyl transferase LPS O antigen biosynthesis
   Undecaprenyl-diphosphate-galactose-rhamnose-mannose + CDP-abequose → CDP + H+ + Undecaprenyl diphosphate galactose-rhamnose-mannose-abequose  (cytosol)

Genes: WP_022836133.1, WP_040605757.1, WP_022835771.1, WP_051141229.1, WP_084696091.1

Subsystem: Lipopolysaccharide Biosynthesis / Recycling